L-histidine biosynthesis in Syntrophus gentianae

Class: Amino-acid biosynthesis. Proteins placed by automatic annotation (unreviewed entries).

Sub-pathway: L-histidine from 5-phospho-alpha-D-ribose 1-diphosphate
Step 1 of 9: ATP phosphoribosyltransferase (EC 2.4.2.17). Genes: hisG (SAMN04489760_10135, A0A1H7U958)
  1-(5-phospho-beta-D-ribosyl)-ATP + diphosphate = 5-phospho-alpha-D-ribose 1-diphosphate + ATP [RHEA:18473]
Step 3 of 9: phosphoribosyl-AMP cyclohydrolase (EC 3.5.4.19); phosphoribosyl-ATP diphosphatase (EC 3.6.1.31). Genes: hisI (SAMN04489760_10136, A0A1H7U8H5)
  1-(5-phospho-beta-D-ribosyl)-5'-AMP + H2O = 1-(5-phospho-beta-D-ribosyl)-5-[(5-phospho-beta-D-ribosylamino)methylideneamino]imidazole-4-carboxamide [RHEA:20049]
  1-(5-phospho-beta-D-ribosyl)-ATP + H2O = 1-(5-phospho-beta-D-ribosyl)-5'-AMP + diphosphate + H(+) [RHEA:22828]
Step 4 of 9: 1-(5-phosphoribosyl)-5-[(5-phosphoribosylamino)methylideneamino]imidazole-4-carboxamide isomerase (EC 5.3.1.16). Genes: hisA (SAMN04489760_10132, A0A1H7U843)
  1-(5-phospho-beta-D-ribosyl)-5-[(5-phospho-beta-D-ribosylamino)methylideneamino]imidazole-4-carboxamide = 5-[(5-phospho-1-deoxy-D-ribulos-1-ylimino)methylamino]-1-(5-phospho-beta-D-ribosyl)imidazole-4-carboxamide [RHEA:15469]
Step 5 of 9: imidazole glycerol-phosphate synthase (EC 4.3.2.10). Genes: hisF (SAMN04489760_12723, A0A1H7ZUD1)
  5-[(5-phospho-1-deoxy-D-ribulos-1-ylimino)methylamino]-1-(5-phospho-beta-D-ribosyl)imidazole-4-carboxamide + L-glutamine = D-erythro-1-(imidazol-4-yl)glycerol 3-phosphate + 5-amino-1-(5-phospho-beta-D-ribosyl)imidazole-4-carboxamide + L-glutamate + H(+) [RHEA:24793]
Step 5 of 9: imidazole glycerol-phosphate synthase (EC 4.3.2.10); glutaminase (EC 3.5.1.2). Genes: hisH (SAMN04489760_12724, A0A1H7ZWN3)
  5-[(5-phospho-1-deoxy-D-ribulos-1-ylimino)methylamino]-1-(5-phospho-beta-D-ribosyl)imidazole-4-carboxamide + L-glutamine = D-erythro-1-(imidazol-4-yl)glycerol 3-phosphate + 5-amino-1-(5-phospho-beta-D-ribosyl)imidazole-4-carboxamide + L-glutamate + H(+) [RHEA:24793]
  L-glutamine + H2O = L-glutamate + NH4(+) [RHEA:15889]
Step 6 of 9: imidazoleglycerol-phosphate dehydratase (EC 4.2.1.19). Genes: hisB (SAMN04489760_10134, A0A1H7UAC4)
  D-erythro-1-(imidazol-4-yl)glycerol 3-phosphate = 3-(imidazol-4-yl)-2-oxopropyl phosphate + H2O [RHEA:11040]
Step 7 of 9: histidinol-phosphate transaminase (EC 2.6.1.9). Genes: hisC (SAMN04489760_11145, A0A1H7XLX9), hisC (SAMN04489760_12324, A0A1H7ZH48)
  L-histidinol phosphate + 2-oxoglutarate = 3-(imidazol-4-yl)-2-oxopropyl phosphate + L-glutamate [RHEA:23744]
Step 9 of 9: histidinol dehydrogenase (EC 1.1.1.23). Genes: hisD (SAMN04489760_101159, A0A1H7UFD5)
  L-histidinol + 2 NAD(+) + H2O = L-histidine + 2 NADH + 3 H(+) [RHEA:20641]
